L-histidine degradation into L-glutamate in Hyunsoonleella flava

Class: Amino-acid degradation. Proteins placed by automatic annotation (unreviewed entries).

Sub-pathway: N-formimidoyl-L-glutamate from L-histidine
Step 1 of 3: histidine ammonia-lyase (EC 4.3.1.3). Genes: hutH (EYD45_11660, A0A4Q9FHB9)
  L-histidine = trans-urocanate + NH4(+) [RHEA:21232]
Step 2 of 3: urocanate hydratase (EC 4.2.1.49). Genes: EYD45_11655 (A0A4V6MT41)
  4-imidazolone-5-propanoate = trans-urocanate + H2O [RHEA:13101]
Step 3 of 3: imidazolonepropionase (EC 3.5.2.7). Genes: hutI (EYD45_11650, A0A4Q9FEB9)
  4-imidazolone-5-propanoate + H2O = N-formimidoyl-L-glutamate [RHEA:23660]

Sub-pathway: L-glutamate from N-formimidoyl-L-glutamate (hydrolase route)
Step 1 of 1: formimidoylglutamase (EC 3.5.3.8). Genes: hutG (EYD45_11645, A0A4Q9FID5)
  N-formimidoyl-L-glutamate + H2O = formamide + L-glutamate [RHEA:22492]
